Clusters of the STRING functional association network
Organism: Rothia nasimurium

Mixed, incl. Phosphotransferase enzyme family, and Hexosyltransferase activity: ORC22281.1, ORC22103.1, ORC18793.1, ORC18881.1, map, ORC18956.1, ORC18884.1, ORC18885.1, ORC18886.1, ORC18887.1, ORC18888.1, ORC17433.1, ORC17434.1, ORC17435.1, ORC24943.1, ORC24323.1
Mixed, incl. Phosphotransferase enzyme family, and Protein initiator methionine removal: ORC22281.1, ORC22103.1, ORC18881.1, map, ORC18956.1, ORC18884.1, ORC18885.1, ORC18886.1, ORC18887.1, ORC18888.1
Phosphotransferase enzyme family, and Glycosyltransferase family 28 C-terminal domain: ORC18956.1, ORC18884.1, ORC18885.1, ORC18887.1, ORC18888.1
Mixed, incl. RNA polymerase, and Enzyme binding: rbpA, sigA, ORC15264.1, rpoB, rpoA, ORC20193.1
Mixed, incl. Biotin metabolism, and Metallopeptidase activity: ORC16454.1, ORC16125.1, ORC16028.1, ORC16029.1, ORC16030.1, ORC16031.1, ORC15485.1, ORC15487.1, ORC15489.1, ORC15491.1, ORC15493.1, ORC15494.1, ORC15495.1, ORC15509.1, ORC15510.1, dusB, A7979_10680
Mixed, incl. Biotin metabolism, and CoA carboxylase activity: ORC16454.1, ORC15485.1, ORC15487.1, ORC15489.1, ORC15491.1, ORC15493.1, ORC15494.1, ORC15495.1, ORC15509.1, ORC15510.1, dusB, A7979_10680
Mixed, incl. Inosine triphosphate pyrophosphatase-like, and Oxidoreductase activity, acting on the CH-CH group of donors: ORC16454.1, ORC15485.1, ORC15487.1, ORC15489.1, ORC15509.1, ORC15510.1, dusB
Biotin metabolism, and CoA carboxylase activity: ORC15491.1, ORC15493.1, ORC15494.1, ORC15495.1, A7979_10680
Mixed, incl. Lysozyme-like domain superfamily, and Protein processing: ORC16125.1, ORC16028.1, ORC16029.1, ORC16030.1, ORC16031.1
Mixed, incl. Sodium/glucose symporter superfamily, and mRNA catabolic process: ORC16480.1, ORC15531.1, ORC15532.1, ORC15533.1, ORC15555.1, ORC15205.1
Mixed, incl. Arginine and proline metabolism, and Amino acid permease: ORC22190.1, ORC22191.1, ORC22246.1, ORC18955.1, arsD, ORC17369.1, ORC17370.1, ORC17371.1, ORC17372.1, ORC17373.1, ORC17378.1, ORC17410.1, ORC17411.1, ORC17466.1, ORC16390.1, ORC16391.1, ORC16392.1, ORC16595.1, ORC16393.1, ORC16471.1, ORC16036.1, ORC16037.1, ORC16038.1, ORC16134.1, ORC16082.1, ORC15720.1, ORC15721.1, ORC15512.1, ORC15513.1, ORC15514.1, ORC15537.1, ORC15538.1, ORC25044.1, ORC25045.1, ORC25111.1, ORC25087.1, ORC25088.1, ORC24982.1, ORC24983.1, ORC24984.1, ORC24996.1, ORC24997.1, ORC24998.1, ORC24999.1, ORC25000.1
Mixed, incl. Arginine and proline metabolism, and Amino acid permease: arsD, ORC17369.1, ORC17370.1, ORC17371.1, ORC17372.1, ORC17373.1, ORC17378.1, ORC17410.1, ORC17411.1, ORC17466.1, ORC16390.1, ORC16391.1, ORC16392.1, ORC16595.1, ORC16393.1, ORC16036.1, ORC16037.1, ORC16038.1, ORC16134.1, ORC16082.1, ORC15537.1, ORC15538.1, ORC25044.1, ORC25045.1, ORC25111.1, ORC25087.1, ORC25088.1, ORC24982.1, ORC24983.1, ORC24984.1
Mixed, incl. Arginine and proline metabolism, and Helix_turn_helix, arabinose operon control protein: ORC17371.1, ORC17372.1, ORC17373.1, ORC17378.1, ORC17410.1, ORC17411.1, ORC17466.1, ORC16390.1, ORC16391.1, ORC16392.1, ORC16595.1, ORC16393.1, ORC16036.1, ORC16037.1, ORC16038.1, ORC16134.1, ORC16082.1, ORC15537.1, ORC15538.1, ORC25111.1
Mixed, incl. Helix_turn_helix, arabinose operon control protein, and PucR C-terminal helix-turn-helix domain: ORC17371.1, ORC17372.1, ORC17373.1, ORC17378.1, ORC17410.1, ORC17466.1, ORC16036.1, ORC16037.1, ORC16038.1, ORC16134.1, ORC16082.1, ORC15537.1, ORC15538.1
Mixed, incl. Helix_turn_helix, arabinose operon control protein, and PucR C-terminal helix-turn-helix domain: ORC17410.1, ORC17466.1, ORC16036.1, ORC16037.1, ORC16038.1
Mixed, incl. Universal stress protein family, and 4-aminobutyrate transaminase activity: ORC17371.1, ORC17372.1, ORC17373.1, ORC17378.1, ORC16134.1, ORC16082.1
Mixed, incl. Potassium ion transport, and Ureohydrolase domain superfamily: ORC17411.1, ORC16390.1, ORC16391.1, ORC16392.1, ORC16595.1, ORC16393.1, ORC25111.1
Mixed, incl. Spermidine metabolic process, and Amino acid permease, conserved site: ORC25044.1, ORC25045.1, ORC24982.1, ORC24983.1, ORC24984.1
Mostly uncharacterized, incl. Thioredoxin, and IrrE N-terminal-like domain: ORC22190.1, ORC22191.1, ORC22246.1, ORC18955.1, ORC16471.1, ORC15720.1, ORC15721.1, ORC15512.1, ORC15513.1, ORC15514.1, ORC24996.1, ORC24997.1, ORC24998.1, ORC24999.1, ORC25000.1
Mixed, incl. Thioredoxin, and Spermidine metabolic process: ORC22190.1, ORC22191.1, ORC22246.1, ORC18955.1, ORC16471.1, ORC24996.1, ORC24997.1, ORC24998.1, ORC24999.1, ORC25000.1
Mixed, incl. Nitrogen regulatory PII-like, alpha/beta, and Nucleus: ORC22190.1, ORC22191.1, ORC22246.1, ORC18955.1, ORC16471.1
Mixed, incl. Thioredoxin, and Spermidine metabolic process: ORC24996.1, ORC24997.1, ORC24998.1, ORC24999.1, ORC25000.1
Mixed, incl. IrrE N-terminal-like domain, and Carbon-sulfur lyase activity: ORC15720.1, ORC15721.1, ORC15512.1, ORC15513.1, ORC15514.1
Mixed, incl. 3-demethylubiquinone-9 3-methyltransferase, and HxlR-like helix-turn-helix: ORC22109.1, ORC22110.1, ORC22111.1, ORC22112.1, ORC22113.1, ORC18873.1, ORC18901.1, ORC18902.1, ORC18903.1, ORC18931.1, ORC16544.1, ORC15943.1, ORC15945.1, ORC15946.1, ORC16032.1, ORC16033.1, ORC16092.1, ORC25046.1, ORC24502.1, ORC24331.1, ORC24382.1, ORC24349.1, ORC20206.1
Mixed, incl. 3-demethylubiquinone-9 3-methyltransferase, and HxlR-like helix-turn-helix: ORC18873.1, ORC18901.1, ORC18902.1, ORC18903.1, ORC18931.1, ORC16032.1, ORC16033.1, ORC25046.1, ORC24502.1, ORC20206.1
3-demethylubiquinone-9 3-methyltransferase, and Peroxiredoxin activity: ORC18873.1, ORC16032.1, ORC16033.1, ORC24502.1, ORC20206.1
Mixed, incl. DNA-binding HTH domain, TetR-type, and WYL domain: ORC22109.1, ORC22110.1, ORC22111.1, ORC22112.1, ORC22113.1, ORC16544.1, ORC16092.1, ORC24331.1, ORC24382.1, ORC24349.1
Mixed, incl. WYL domain, and Interstrand cross-link repair: ORC22109.1, ORC22110.1, ORC22111.1, ORC22112.1, ORC22113.1
DNA-binding HTH domain, TetR-type, and Phospholipid binding: ORC16544.1, ORC16092.1, ORC24331.1, ORC24382.1, ORC24349.1
Mixed, incl. Potassium ion transmembrane transport, and Suppression of phagosomal maturation: ORC21963.1, ORC18817.1, ORC18818.1, ORC18819.1, ORC18820.1, ORC18821.1, ORC17408.1, ORC17409.1, ORC15973.1, ORC15974.1, ORC16128.1, ORC16131.1, ORC16054.1, ORC25055.1
Suppression of phagosomal maturation, and DNA-binding HTH domain, TetR-type: ORC21963.1, ORC15973.1, ORC15974.1, ORC16128.1, ORC16131.1, ORC16054.1, ORC25055.1
Mixed, incl. TGS-like, and RF-1 domain: pth, ORC15246.1, ORC15247.1, prfA, ychF
Potassium ion transmembrane transport, and SnoaL-like domain: ORC18817.1, ORC18818.1, ORC18819.1, ORC18820.1, ORC18821.1
Mixed, incl. N-acetyltransferase activity, and beta-Lactam resistance: ORC22055.1, ORC22056.1, ORC22057.1, ORC22058.1, ORC22060.1, ORC22061.1, A7979_00905, ORC22102.1, ORC22106.1, ORC22107.1, ORC22108.1, ORC22154.1, ORC18798.1, ORC18940.1, ORC16023.1, ORC16124.1, ORC16024.1, ORC16025.1, ORC16061.1, ORC15792.1, ORC15793.1, ORC15414.1, ORC15415.1, ORC15416.1, ORC15417.1, ORC15418.1, ORC15423.1, ORC15506.1, ORC15515.1, ORC15624.1, ORC15516.1, ORC15590.1, ORC15254.1, ORC15255.1, ORC25119.1, A7979_08770, ORC25121.1, ORC24941.1, ORC24392.1, ORC24393.1, ORC24394.1, ORC24395.1, ORC24345.1, ORC24377.1, ORC22573.1, ORC20256.1, ORC20237.1, ORC17902.1
Mixed, incl. N-acetyltransferase activity, and Sap, sulfolipid-1-addressing protein: A7979_00905, ORC22102.1, ORC22106.1, ORC22107.1, ORC22108.1, ORC18798.1, ORC18940.1, ORC16023.1, ORC16124.1, ORC16024.1, ORC16025.1, ORC16061.1, ORC15792.1, ORC15793.1, ORC15423.1, ORC15506.1, ORC15515.1, ORC15624.1, ORC15516.1, ORC15590.1, ORC15254.1, ORC15255.1, ORC25119.1, A7979_08770, ORC25121.1, ORC24941.1, ORC24392.1, ORC24393.1, ORC24394.1, ORC24395.1, ORC24377.1, ORC22573.1, ORC20256.1, ORC17902.1
Mixed, incl. N-acetyltransferase activity, and Carbonic anhydrase: A7979_00905, ORC22102.1, ORC22108.1, ORC18798.1, ORC18940.1, ORC16023.1, ORC16124.1, ORC16024.1, ORC16025.1, ORC15792.1, ORC15793.1, ORC15423.1, ORC15506.1, ORC15590.1, ORC15254.1, ORC15255.1, ORC24377.1, ORC22573.1, ORC20256.1, ORC17902.1
Mixed, incl. Acetyltransferase (GNAT) family, and LysR, substrate-binding: A7979_00905, ORC22102.1, ORC22108.1, ORC18798.1, ORC18940.1, ORC16024.1, ORC16025.1, ORC15792.1, ORC15793.1, ORC15506.1, ORC15254.1, ORC15255.1, ORC20256.1, ORC17902.1
Acetyltransferase (GNAT) family, and Uncharacterized oxidoreductase dhs-27: A7979_00905, ORC22102.1, ORC22108.1, ORC18798.1, ORC15506.1
Mixed, incl. LysR, substrate-binding, and DNA damage sensor activity: ORC18940.1, ORC16024.1, ORC16025.1, ORC20256.1, ORC17902.1
Mixed, incl. Carbonic anhydrase, and Acetyltransferase (GNAT) domain: ORC16023.1, ORC16124.1, ORC15423.1, ORC15590.1, ORC24377.1, ORC22573.1
